L-homoserine biosynthesis

Organism: Oryza nivara
Source: OnivaraCyc enzyme list, placed on PMN pathways by enzyme name (computationally predicted pathway/genome database)

Reaction steps:
1. L-aspartate + ATP => L-aspartyl-4-phosphate + ADP (EC 2.7.2.4; ASPARTATEKIN-RXN)
   enzyme: aspartate kinase, encoded by ONIVA12G09540, ONIVA04G28950, ONIVA09G04440, ONIVA03G43150, ONIVA01G48640, ONIVA08G12140
2. L-aspartyl-4-phosphate + NADPH + H+ <=> L-aspartate 4-semialdehyde + phosphate + NADP+ (EC 1.2.1.11; ASPARTATE-SEMIALDEHYDE-DEHYDROGENASE-RXN)
   enzyme: aspartate-semialdehyde dehydrogenase, encoded by ONIVA03G36480
3. L-aspartate 4-semialdehyde + NAD(P)H + H+ => L-homoserine + NAD(P)+ (EC 1.1.1.3; HOMOSERDEHYDROG-RXN)
   enzyme: homoserine dehydrogenase, encoded by ONIVA04G28950, ONIVA11G01750, ONIVA09G04440, ONIVA08G12140

Genes (8): ONIVA12G09540, ONIVA04G28950, ONIVA09G04440, ONIVA03G43150, ONIVA01G48640, ONIVA08G12140, ONIVA03G36480, ONIVA11G01750

Identifier: HOMOSERSYN-PWY
Pathway class: Other Amino Acid Biosynthesis
Part of: superpathway of L-threonine biosynthesis; superpathway of L-isoleucine biosynthesis I; superpathway of L-lysine, L-threonine and L-methionine biosynthesis II
Linked pathways: L-homoserine -> L-methionine biosynthesis I -> L-threonine biosynthesis; L-homoserine -> L-threonine biosynthesis -> L-methionine biosynthesis I; L-aspartate -> L-aspartate biosynthesis
Evidence in the reference record: experimental

Summary (from the reference record of this pathway):
General Background: The amino-acid L-aspartate is central to the synthesis of several other amino-acids (see superpathway of lysine, threonine and methionine biosynthesis II), amongst those are L-threonine and L-methionine. Both of these compounds are synthesized from L-homoserine via O-phospho-L-homoserine. The pathway presented here shows the conversion of L-aspartate into O-phospho-L-homoserine. Although this pathway is composed of three catalytic steps, in bacteria and plant, the first (EC 2.7.2.4) and third (EC 1.1.1.3) of these steps are catalyzed by a multifunctional enzyme [PMID 16216875].
